Hopanoid biosynthesis in Pseudobacillus wudalianchiensis

Class: Secondary metabolite biosynthesis. Proteins placed by automatic annotation (unreviewed entries).

Other members. Genes: A8F95_19205 (A0A1B9B6V9), A8F95_18190 (A0A1B9B7J7)
